A KEGG organism pathway
Organism: Levilactobacillus brevis ATCC 367 (Prokaryotes > Bacteria > Bacilli > Levilactobacillus)
Projected from a reference pathway through KEGG orthologs, so not all of it need apply to this organism.

Genes
- LVIS_0516: Transcription-repair coupling factor (superfamily II helicase) [K03723; EC 5.6.2.4]
- LVIS_0649: Excinuclease ABC subunit A [K03701]
- LVIS_1508: Excinuclease ATPase subunit [K03701]
- LVIS_0648: Excinuclease ABC subunit B [K03702]
- LVIS_1383: Excinuclease ABC subunit C [K03703]
- LVIS_0447: Superfamily I DNA and RNA helicase [K03657; EC 5.6.2.4]
- LVIS_1634: ATP-dependent DNA helicase PcrA [K03657; EC 5.6.2.4]
- LVIS_1762: Superfamily I DNA and RNA helicase [K03657; EC 5.6.2.4]
- LVIS_1042: DNA polymerase I [K02335; EC 2.7.7.7]
- LVIS_1633: NAD-dependent DNA ligase [K01972; EC 6.5.1.2]
- LVIS_1870: Rad3-related DNA helicase [K10844; EC 5.6.2.3]

Name of this pathway: Nucleotide excision repair - Levilactobacillus brevis ATCC 367
KEGG pathway lbr03420
Class: Genetic Information Processing > Replication and repair

Nucleotide excision repair (NER) is a mechanism to recognize and repair bulky DNA damage caused by compounds, environmental carcinogens, and exposure to UV-light. In humans hereditary defects in the NER pathway are linked to at least three diseases: xeroderma pigmentosum (XP), Cockayne syndrome (CS), and trichothiodystrophy (TTD). The repair of damaged DNA involves at least 30 polypeptides within two different sub-pathways of NER known as transcription-coupled repair (TCR-NER) and global genome repair (GGR-NER). TCR refers to the expedited repair of lesions located in the actively transcribed strand of genes by RNA polymerase II (RNAP II). In GGR-NER the first step of damage recognition involves XPC-hHR23B complex together with XPE complex (in prokaryotes, uvrAB complex). The following steps of GGR-NER and TCR-NER are similar.
